Phenylacetate degradation in Actinomadura rubrisoli

Class: Aromatic compound metabolism. Proteins placed by automatic annotation (unreviewed entries).

Member: phenylacetate--CoA ligase (EC 6.2.1.30). Genes: paaF (E1298_00405, A0A4R5CDN2), E1298_18800 (A0A4V2YWH5)
  2-phenylacetate + ATP + CoA = phenylacetyl-CoA + AMP + diphosphate [RHEA:20956]
